Organism: Mus musculus (translated from human by orthology)
Evidence: text mining, prediction, high-throughput screens or automatic expansion of pathway diagrams; not curated as such by hand

Text-mined or predicted regulation:
Transcription factors without a cited paper, each regulates transcription of [this gene product]: Bmal1 [ReMap, DoRothEA confidence D]; Ctcf, Egr1, Gata3, Runx1, Stat1 [PAZAR, DoRothEA confidence D]; Gata2 [ENCODE-proximal, PAZAR, DoRothEA confidence D]

Target: Rhoj
Identifier: Q9ER71
Protein name: Rho-related GTP-binding protein RhoJ